A KEGG organism pathway
Organism: Ahaetulla prasina (Asian vine snake) (Eukaryotes > Animals > Reptiles > Squamata)
Genes are placed on KEGG's reference pathway by orthology. The organism may not use every step.

Interactions and regulation (reference wiring, genes placed by orthology)
* NUDT21 binds CPSF7/CPSF6.
* CLP1 binds PCF11.
* The complex of FIP1L1/131204958 [FIP1L1] + CPSF3 + CPSF2 + CPSF1 + CPSF4 binds the complex of WDR33 + WDR82 + PPP1CC/PPP1CB + SSU72.
* NXF1 binds NXT2.
* SYMPK binds the complex of CSTF1 + CSTF2 + CSTF3.
* MSI1/DAZAP1/MSI2 binds PABPC1L/PABPC1/PABPC4.
* ETF1 binds the complex of UPF1 + UPF2 + UPF3A/UPF3B.
* The complex of UPF1 + UPF2 + UPF3A/UPF3B binds GSPT1.
* GSPT1 binds PABPC1L/PABPC1/PABPC4.
* SMG1 binds PPP2CB group (PPP2CB, PPP2R1A, PPP2R2B, PPP2R2D, PPP2R2A, PPP2R3C, PPP2R3B, PPP2R3A, PPP2R5B, PPP2R5C, PPP2R5E, PPP2R5D, PPP2R5A, 131192569 [PPP2C], 131202956 [PPP2R2]) and SMG7.
* SMG1 activates UPF1 by phosphorylation and binding.
* SMG7 binds SMG5 and UPF1.
* SMG5 binds UPF1.
* PPP2CB group binds SMG5 and SMG6.
* SMG6 binds UPF1.

Genes
* RNMT (131194763): mRNA cap guanine-N7 methyltransferase [K00565; EC 2.1.1.56]
* ETF1 (131197127): peptide chain release factor subunit 1 [K03265]
* GSPT1 (131184975): peptide chain release factor subunit 3 [K03267]
* PPP2R1A (131204438): serine/threonine-protein phosphatase 2A 65 kDa regulatory subunit A alpha isoform [K03456]
* PPP2R2B (131192118): serine/threonine-protein phosphatase 2A 55 kDa regulatory subunit B beta isoform isoform X1 [K04354]
* PPP2R2D (131200701): serine/threonine-protein phosphatase 2A 55 kDa regulatory subunit B delta isoform isoform X1 [K04354]
* 131202956: serine/threonine-protein phosphatase 2A 55 kDa regulatory subunit B gamma isoform isoform X1 [K04354]
* PPP2R2A (131203829): serine/threonine-protein phosphatase 2A 55 kDa regulatory subunit B alpha isoform isoform X1 [K04354]
* PPP2CB (131191022): serine/threonine-protein phosphatase 2A catalytic subunit beta isoform [K04382; EC 3.1.3.16]
* 131192569: serine/threonine-protein phosphatase 2A catalytic subunit alpha isoform isoform X1 [K04382; EC 3.1.3.16]
* SYMPK (131204290): symplekin [K06100]
* PPP1CC (131185560): serine/threonine-protein phosphatase PP1-gamma catalytic subunit isoform X1 [K06269; EC 3.1.3.16]
* PPP1CB (131187764): serine/threonine-protein phosphatase PP1-beta catalytic subunit [K06269; EC 3.1.3.16]
* SMG1 (131185014): serine/threonine-protein kinase SMG1 isoform X1 [K08873; EC 2.7.11.1]
* SMG6 (131188571): protein SMG6 [K11124; EC 3.1.-.-]
* SMG5 (131186513): protein SMG5 [K11125]
* PPP2R3C (131187723): serine/threonine-protein phosphatase 2A regulatory subunit B'' subunit gamma isoform X1 [K11583]
* PPP2R3B (131200185): serine/threonine-protein phosphatase 2A regulatory subunit B'' subunit beta isoform X1 [K11583]
* PPP2R3A (131201470): serine/threonine-protein phosphatase 2A regulatory subunit B'' subunit alpha isoform X1 [K11583]
* PPP2R5B (131186449): serine/threonine-protein phosphatase 2A 56 kDa regulatory subunit beta isoform [K11584]
* PPP2R5C (131187925): serine/threonine-protein phosphatase 2A 56 kDa regulatory subunit gamma isoform isoform X1 [K11584]
* PPP2R5E (131188003): serine/threonine-protein phosphatase 2A 56 kDa regulatory subunit epsilon isoform isoform X1 [K11584]
* PPP2R5D (131189180): serine/threonine-protein phosphatase 2A 56 kDa regulatory subunit delta isoform isoform X1 [K11584]
* PPP2R5A (131189273): serine/threonine-protein phosphatase 2A 56 kDa regulatory subunit alpha isoform isoform X1 [K11584]
* DDX39B (131191742): spliceosome RNA helicase DDX39B [K12812; EC 5.6.2.7]
* ACIN1 (131198817): apoptotic chromatin condensation inducer in the nucleus [K12875]
* RBM8A (131186469): RNA-binding protein 8A [K12876]
* MAGOH (131194314): protein mago nashi [K12877]
* ALYREF (131190671): THO complex subunit 4 [K12881]
* NCBP2 (131183869): nuclear cap-binding protein subunit 2 [K12883]
* EIF4A3 (131189144): eukaryotic initiation factor 4A-III [K13025; EC 5.6.2.7]
* FUS (131197354): RNA-binding protein FUS [K13098]
* PNN (131187739): pinin [K13114]
* PABPC1L (131194917): polyadenylate-binding protein [K13126]
* PABPC1 (131195214): polyadenylate-binding protein [K13126]
* PABPC4 (131204744): polyadenylate-binding protein [K13126]
* SRRM1 (131204574): serine/arginine repetitive matrix protein 1 [K13171]
* NXF1 (131186494): nuclear RNA export factor 1 isoform X1 [K14284]
* NXT2 (131183936): NTF2-related export protein 1/2 [K14285]
* PYM1 (131190265): partner of Y14 and mago [K14294]
* CASC3 (131196823): protein CASC3 [K14323]
* SAP18 (131200024): histone deacetylase complex subunit SAP18 [K14324]
* RNPS1 (131185117): RNA-binding protein with serine-rich domain 1 [K14325]
* UPF1 (131188286): regulator of nonsense transcripts 1 isoform X1 [K14326; EC 5.6.2.5, 5.6.2.3]
* UPF2 (131201884): regulator of nonsense transcripts 2 [K14327]
* UPF3A (131199657): regulator of nonsense transcripts 3 [K14328]
* UPF3B (131205138): regulator of nonsense transcripts 3 [K14328]
* PAPOLA (131187891): poly(A) polymerase alpha isoform X1 [K14376; EC 2.7.7.19]
* PAPOLG (131189063): poly(A) polymerase gamma isoform X1 [K14376; EC 2.7.7.19]
* PABPN1L (131184133): polyadenylate-binding protein 2 [K14396]
* PABPN1 (131197812): polyadenylate-binding protein 2 [K14396]
* NUDT21 (131183993): cleavage and polyadenylation specificity factor subunit 5 [K14397]
* CPSF7 (131184241): cleavage and polyadenylation specificity factor subunit 6/7 [K14398]
* CPSF6 (131201689): cleavage and polyadenylation specificity factor subunit 6/7 [K14398]
* CLP1 (131205006): polyribonucleotide 5'-hydroxyl-kinase Clp1 [K14399; EC 2.7.1.78]
* PCF11 (131199999): pre-mRNA cleavage complex 2 protein Pcf11 [K14400]
* CPSF1 (131194924): cleavage and polyadenylation specificity factor subunit 1 [K14401]
* CPSF2 (131187860): cleavage and polyadenylation specificity factor subunit 2 [K14402]
* CPSF3 (131195924): cleavage and polyadenylation specificity factor subunit 3 [K14403; EC 3.1.27.-]
* CPSF4 (131185370): cleavage and polyadenylation specificity factor subunit 4 [K14404]
* FIP1L1 (131202832): pre-mRNA 3'-end-processing factor FIP1 [K14405]
* 131204958: pre-mRNA 3'-end-processing factor FIP1 [K14405]
* CSTF1 (131195827): cleavage stimulation factor subunit 1 [K14406]
* CSTF2 (131205136): cleavage stimulation factor subunit 2 [K14407]
* CSTF3 (131186739): cleavage stimulation factor subunit 3 [K14408]
* SMG7 (131195220): protein SMG7 [K14409]
* MSI1 (131185788): RNA-binding protein Musashi [K14411]
* DAZAP1 (131188309): RNA-binding protein Musashi [K14411]
* MSI2 (131188727): RNA-binding protein Musashi [K14411]
* HBS1L (131192348): elongation factor 1 alpha-like protein [K14416]
* WDR82 (131189874): WD repeat-containing protein 82 isoform X1 [K14962]
* WDR33 (131200752): polyadenylation factor subunit 2 [K15542]
* SSU72 (131186975): RNA polymerase II subunit A C-terminal domain phosphatase SSU72 isoform X1 [K15544; EC 3.1.3.16]
* 131186952: ATP-dependent RNA helicase DDX19B [K18655; EC 5.6.2.7]
* GLE1 (131186222): nucleoporin GLE1 [K18723]
* TARDBP (131186964): TAR DNA-binding protein 43 [K23600]

The pathway described above: mRNA surveillance pathway - Ahaetulla prasina (Asian vine snake)
KEGG pathway apri03015
Class: Genetic Information Processing > Translation

The mRNA surveillance pathway is a quality control mechanism that detects and degrades abnormal mRNAs. These pathways include nonsense-mediated mRNA decay (NMD), nonstop mRNA decay (NSD), and no-go decay (NGD). NMD is a mechanism that eliminates mRNAs containing premature translation-termination codons (PTCs). In vertebrates, PTCs trigger efficient NMD when located upstream of an exon junction complex (EJC). Upf3, together with Upf1 and Upf2, may signal the presence of the PTC to the 5'end of the transcript, resulting in decapping and rapid exonucleolytic digestion of the mRNA. In the NSD pathway, which targets mRNAs lacking termination codons, the ribosome is believed to translate through the 3' untranslated region and stall at the end of the poly(A) tail. NSD involves an eRF3-like protein, Ski7p, which is hypothesized to bind the empty A site of the ribosome and recruit the exosome to degrade the mRNA from the 3' end. NGD targets mRNAs with stalls in translation elongation for endonucleolytic cleavage in a process involving the Dom34 and Hbs1 proteins.
